# Arginine biosynthesis - Devosia neptuniae
KEGG pathway dnp00220
Organism: Devosia neptuniae (Prokaryotes > Bacteria > Alphaproteobacteria > Devosia)
Derived from the reference map by orthology, which does not show that the pathway is active here.
Class: Metabolism > Amino acid metabolism

Ornithine biosynthesis, glutamate => ornithine (module M00028, complete in this genome)
1. L-Glutamate => N-Acetyl-L-glutamate. Acetyl-CoA + L-Glutamate <=> CoA + N-Acetyl-L-glutamate (R00259, EC 2.3.1.1). Catalysed by glutamate N-acetyltransferase / amino-acid N-acetyltransferase: argJ (N8A98_14860).
2. N-Acetyl-L-glutamate => N-Acetyl-L-glutamate 5-phosphate. ATP + N-Acetyl-L-glutamate <=> ADP + N-Acetyl-L-glutamate 5-phosphate (R02649, EC 2.7.2.8). Catalysed by acetylglutamate kinase: argB (N8A98_07180).
3. N-Acetyl-L-glutamate 5-phosphate => N-Acetyl-L-glutamate 5-semialdehyde. N-Acetyl-L-glutamate 5-semialdehyde + Orthophosphate + NADP+ <=> N-Acetyl-L-glutamate 5-phosphate + NADPH + H+ (R03443, EC 1.2.1.38). Catalysed by N-acetyl-gamma-glutamyl-phosphate reductase: argC (N8A98_09980).
4. N-Acetyl-L-glutamate 5-semialdehyde => N-Acetylornithine. N-Acetylornithine + 2-Oxoglutarate <=> N-Acetyl-L-glutamate 5-semialdehyde + L-Glutamate (R02283, EC 2.6.1.11). Catalysed by acetylornithine/N-succinyldiaminopimelate aminotransferase: N8A98_05805.
5. N-Acetylornithine <=> L-Ornithine. N-Acetylornithine + L-Glutamate <=> L-Ornithine + N-Acetyl-L-glutamate (R02282, EC 2.3.1.35). Catalysed by glutamate N-acetyltransferase / amino-acid N-acetyltransferase: argJ.

Arginine biosynthesis, ornithine => arginine (module M00844, complete in this genome)
1. Carbamoyl phosphate + L-Ornithine => L-Citrulline. Carbamoyl phosphate + L-Ornithine <=> Orthophosphate + L-Citrulline (R01398, EC 2.1.3.3). Catalysed by ornithine carbamoyltransferase: argF (N8A98_05800).
2. L-Citrulline + L-Aspartate => N-(L-Arginino)succinate. ATP + L-Citrulline + L-Aspartate <=> AMP + Diphosphate + N-(L-Arginino)succinate (R01954, EC 6.3.4.5). Catalysed by argininosuccinate synthase: N8A98_09750.
3. N-(L-Arginino)succinate => L-Arginine + Fumarate. N-(L-Arginino)succinate <=> Fumarate + L-Arginine (R01086, EC 4.3.2.1). Catalysed by argininosuccinate lyase: argH (N8A98_10935), argH (N8A98_22770).

Ornithine-ammonia cycle (module M00978, partly present)
1. Ammonia => L-Glutamine. ATP + L-Glutamate + Ammonia <=> ADP + Orthophosphate + L-Glutamine (R00253, EC 6.3.1.2). Catalysed by glutamine synthetase: N8A98_05840, glnA (N8A98_20710).
2. L-Glutamine => Carbamoyl phosphate. 2 ATP + L-Glutamine + HCO3- + H2O <=> 2 ADP + Orthophosphate + L-Glutamate + Carbamoyl phosphate (R00575, EC 6.3.5.5). Catalysed by carbamoyl-phosphate synthase large subunit: carB (N8A98_15335); carbamoyl-phosphate synthase small subunit: carA (N8A98_15425).
3. Carbamoyl phosphate => L-Citrulline. Reaction R01398 (argF), as in step 1 of module M00844.
4. L-Citrulline => N-(L-Arginino)succinate. Reaction R01954 (N8A98_09750), as in step 2 of module M00844.
5. N-(L-Arginino)succinate => L-Arginine. Reaction R01086 (argH), as in step 3 of module M00844.
6. L-Arginine => CO2 + Ammonia. Reaction R13308. No gene is listed for this step.

Further reactions
- L-Arginine => L-Ornithine + Urea. L-Arginine + H2O <=> L-Ornithine + Urea (R00551, EC 3.5.3.1). Catalysed by arginase: N8A98_03775, rocF (N8A98_20005).
- L-Glutamate <=> Ammonia. L-Glutamate + NAD+ + H2O <=> 2-Oxoglutarate + Ammonia + NADH + H+ (R00243, EC 1.4.1.2). Catalysed by glutamate dehydrogenase: N8A98_23005.
- L-Glutamate <=> Ammonia. L-Glutamate + NADP+ + H2O <=> 2-Oxoglutarate + Ammonia + NADPH + H+ (R00248, EC 1.4.1.4). Catalysed by glutamate dehydrogenase (NADP+): N8A98_09955.
- L-Glutamine => Ammonia. L-Glutamine + H2O <=> L-Glutamate + Ammonia (R00256, EC 3.5.1.2, 6.3.5.5). Catalysed by carbamoyl-phosphate synthase large subunit: carB; carbamoyl-phosphate synthase small subunit: carA; phosphoribosylformylglycinamidine synthase subunit PurQ / glutaminase: purQ (N8A98_17100).
- Urea <=> Urea-1-carboxylate. ATP + Urea + HCO3- <=> ADP + Orthophosphate + Urea-1-carboxylate (R00774, EC 6.3.4.6). Catalysed by urea/guanidine carboxylase: uca (N8A98_21300).
- Urea-1-carboxylate => CO2. Urea-1-carboxylate + H2O <=> 2 CO2 + 2 Ammonia (R00005, EC 3.5.1.54). Catalysed by allophanate hydrolase: atzF (N8A98_16455), N8A98_20545, atzF (N8A98_21305).
- Urea => Ammonia + HCO3-. Urea + 2 H2O <=> HCO3- + 2 Ammonia (R13420, EC 3.5.1.5). Catalysed by urease subunit alpha: ureC (N8A98_15810); urease subunit beta: N8A98_15820; urease subunit gamma: N8A98_15825.
- 2-Oxoglutarate => L-Glutamate. L-Aspartate + 2-Oxoglutarate <=> Oxaloacetate + L-Glutamate (R00355, EC 2.6.1.1). Catalysed by aspartate aminotransferase: N8A98_15260; aspartate aminotransferase: N8A98_04995.

Modules complete in this genome
- Ornithine biosynthesis, glutamate => ornithine (M00028)
- Arginine biosynthesis, ornithine => arginine (M00844)
